Organism: Marchantia polymorpha. Proteins placed by automatic annotation (unreviewed entries).

Member: alanine--glyoxylate transaminase (EC 2.6.1.44); glycine transaminase (EC 2.6.1.4). Genes: MARPO_0041s0090 (A0A2R6X2D4)
  glyoxylate + L-alanine = glycine + pyruvate [RHEA:24248]
  glycine + 2-oxoglutarate = glyoxylate + L-glutamate [RHEA:14089]
Other members. Genes: MARPO_0036s0030 (A0A2R6X4L6), MARPO_0013s0051 (A0A2R6XIC0)

Pathway: C4 acid pathway (photosynthesis) in Marchantia polymorpha.
